# Pentose phosphate pathway - Clostridioides difficile 630
KEGG pathway cdf00030
Organism: Clostridioides difficile 630 (Prokaryotes > Bacteria > Clostridia > Clostridioides)
Projected from a reference pathway through KEGG orthologs, so not all of it need apply to this organism.
Class: Metabolism > Carbohydrate metabolism

Pentose phosphate pathway, non-oxidative phase, fructose-6P => ribose-5P (module M00007, complete in this genome)
(1) D-Fructose 6-phosphate + D-Glyceraldehyde 3-phosphate <=> D-Erythrose 4-phosphate + D-Xylulose 5-phosphate (R01067, EC 2.2.1.1). Catalysed by transketolase: tkt2 (CD630_34590), tkt3 (CD630_34600), tkt' (CD630_23210), tkt1 (CD630_23220).
(2) D-Erythrose 4-phosphate + D-Fructose 6-phosphate <=> Sedoheptulose 7-phosphate + D-Glyceraldehyde 3-phosphate. Sedoheptulose 7-phosphate + D-Glyceraldehyde 3-phosphate <=> D-Erythrose 4-phosphate + D-Fructose 6-phosphate (R08575, EC 2.2.1.2). Catalysed by transaldolase: tal (CD630_23290).
(3) Sedoheptulose 7-phosphate + D-Glyceraldehyde 3-phosphate <=> D-Ribose 5-phosphate + D-Xylulose 5-phosphate (R01641, EC 2.2.1.1). Catalysed by transketolase: tkt2, tkt3, tkt', tkt1.
(4) D-Xylulose 5-phosphate <=> D-Ribulose 5-phosphate. D-Ribulose 5-phosphate <=> D-Xylulose 5-phosphate (R01529, EC 5.1.3.1). Catalysed by ribulose-phosphate 3-epimerase: rpe (CD630_23190), rpe1 (CD630_25750).
(5) D-Ribulose 5-phosphate <=> D-Ribose 5-phosphate. D-Ribose 5-phosphate <=> D-Ribulose 5-phosphate (R01056, EC 5.3.1.6). Catalysed by ribose 5-phosphate isomerase B: rpiB2 (CD630_34800), rpiB1 (CD630_23200).

Pentose phosphate pathway (Pentose phosphate cycle) (module M00004, partly present)
(1) beta-D-Glucose 6-phosphate => D-Glucono-1,5-lactone 6-phosphate. Reaction R02736 or R10907. No gene is listed for this step.
(2) D-Glucono-1,5-lactone 6-phosphate => 6-Phospho-D-gluconate. Reaction R02035. No gene is listed for this step.
(3) 6-Phospho-D-gluconate => D-Ribulose 5-phosphate. Reaction R01528 or R10221. No gene is listed for this step.
(4) D-Ribulose 5-phosphate <=> D-Xylulose 5-phosphate. Reaction R01529 (rpe, rpe1), as in step 4 of module M00007.
(5) From the product of step 3: D-Ribulose 5-phosphate <=> D-Ribose 5-phosphate. Reaction R01056 (rpiB2, rpiB1), as in step 5 of module M00007.
(6) D-Ribose 5-phosphate + D-Xylulose 5-phosphate <=> Sedoheptulose 7-phosphate + D-Glyceraldehyde 3-phosphate. Reaction R01641 (tkt2, tkt3, tkt', tkt1), as in step 3 of module M00007.
(7) Sedoheptulose 7-phosphate + D-Glyceraldehyde 3-phosphate <=> D-Erythrose 4-phosphate + D-Fructose 6-phosphate. Reaction R08575 (tal), as in step 2 of module M00007.
(8) D-Erythrose 4-phosphate + D-Xylulose 5-phosphate <=> D-Fructose 6-phosphate + D-Glyceraldehyde 3-phosphate. Reaction R01067 (tkt2, tkt3, tkt', tkt1), as in step 1 of module M00007.
(9) D-Fructose 6-phosphate <=> alpha-D-Glucose 6-phosphate. alpha-D-Glucose 6-phosphate <=> D-Fructose 6-phosphate (R13199, EC 5.3.1.9). Catalysed by glucose-6-phosphate isomerase: pgi (CD630_32850).
(10) alpha-D-Glucose 6-phosphate <=> beta-D-Glucose 6-phosphate (R02739, EC 5.3.1.9). Catalysed by glucose-6-phosphate isomerase: pgi.

Formaldehyde assimilation, ribulose monophosphate pathway (module M00345, partly present)
(1) D-Ribulose 5-phosphate + Formaldehyde <=> D-arabino-Hex-3-ulose 6-phosphate. Reaction R05338. No gene is listed for this step.
(2) D-arabino-Hex-3-ulose 6-phosphate <=> D-Fructose 6-phosphate. Reaction R05339. No gene is listed for this step.
(3) D-Fructose 6-phosphate => D-Fructose 1,6-bisphosphate. ATP + D-Fructose 6-phosphate <=> ADP + D-Fructose 1,6-bisphosphate (R00756, EC 2.7.1.11). Catalysed by 6-phosphofructokinase 1: pfkA (CD630_33950); ATP-dependent phosphofructokinase / diphosphate-dependent phosphofructokinase: CD630_31100.
(4) D-Fructose 1,6-bisphosphate <=> D-Glyceraldehyde 3-phosphate. D-Fructose 1,6-bisphosphate <=> Glycerone phosphate + D-Glyceraldehyde 3-phosphate (R01068, EC 4.1.2.13). Catalysed by fructose-bisphosphate aldolase, class II: CD630_31350, fba (CD630_04030).

Further reactions
2-Dehydro-3-deoxy-6-phospho-D-gluconate <=> D-Glyceraldehyde 3-phosphate + Pyruvate (R05605, EC 4.1.2.14). Catalysed by 2-dehydro-3-deoxyphosphogluconate aldolase / (4S)-4-hydroxy-2-oxoglutarate aldolase: CD630_36260.
D-Ribose 5-phosphate <=> 5-Phospho-alpha-D-ribose 1-diphosphate. ATP + D-Ribose 5-phosphate <=> AMP + 5-Phospho-alpha-D-ribose 1-diphosphate (R01049, EC 2.7.6.1). Catalysed by ribose-phosphate pyrophosphokinase: prs (CD630_35140).
2-Dehydro-3-deoxy-D-gluconate => 2-Dehydro-3-deoxy-6-phospho-D-gluconate. ATP + 2-Dehydro-3-deoxy-D-gluconate <=> ADP + 2-Dehydro-3-deoxy-6-phospho-D-gluconate (R01541, EC 2.7.1.45). Catalysed by 2-dehydro-3-deoxygluconokinase: CD630_36400.
D-Glyceraldehyde 3-phosphate => 3-Phospho-D-glycerate. D-Glyceraldehyde 3-phosphate + NADP+ + H2O <=> 3-Phospho-D-glycerate + NADPH + H+ (R01058, EC 1.2.1.9). Catalysed by glyceraldehyde-3-phosphate dehydrogenase (NADP+): gapN (CD630_05800).
D-Fructose 6-phosphate <=> D-Fructose 1,6-bisphosphate. Diphosphate + D-Fructose 6-phosphate <=> Orthophosphate + D-Fructose 1,6-bisphosphate (R00764, EC 2.7.1.90). Catalysed by ATP-dependent phosphofructokinase / diphosphate-dependent phosphofructokinase: CD630_31100.
D-Fructose 1,6-bisphosphate => D-Fructose 6-phosphate. D-Fructose 1,6-bisphosphate + H2O <=> D-Fructose 6-phosphate + Orthophosphate (R00762, EC 3.1.3.11). Catalysed by fructose-1,6-bisphosphatase III: fbp (CD630_11910).
alpha-D-Glucose 6-phosphate <=> beta-D-Fructose 6-phosphate (R02740, EC 5.3.1.9). Catalysed by glucose-6-phosphate isomerase: pgi.
D-Ribose <=> D-Ribose 5-phosphate. ATP + D-Ribose <=> ADP + D-Ribose 5-phosphate (R01051, EC 2.7.1.15). Catalysed by ribokinase: rbsK (CD630_02990).
alpha-D-Ribose 1-phosphate <=> D-Ribose 5-phosphate (R01057, EC 5.4.2.2, 5.4.2.7). Catalysed by phosphoglucomutase: pgm (CD630_15770), pgmA (CD630_27800); phosphopentomutase: drm (CD630_12230).
2-Deoxy-D-ribose 1-phosphate <=> 2-Deoxy-D-ribose 5-phosphate (R02749, EC 5.4.2.7). Catalysed by phosphopentomutase: drm.
2-Deoxy-D-ribose 5-phosphate <=> D-Glyceraldehyde 3-phosphate. 2-Deoxy-D-ribose 5-phosphate <=> D-Glyceraldehyde 3-phosphate + Acetaldehyde (R01066, EC 4.1.2.4). Catalysed by deoxyribose-phosphate aldolase: deoC (CD630_15020).
Deoxyribose <=> 2-Deoxy-D-ribose 5-phosphate. 2-Deoxy-D-ribose 5-phosphate + ADP <=> Deoxyribose + ATP (R02750, EC 2.7.1.15). Catalysed by ribokinase: rbsK.
2-Amino-2-deoxy-D-gluconate => D-Glucosaminate-6-phosphate. 2-Amino-2-deoxy-D-gluconate + Protein N(pi)-phospho-L-histidine <=> D-Glucosaminate-6-phosphate + Protein histidine (R10407, EC 2.7.1.203). Catalysed by D-glucosaminate PTS system EIIA component: CD630_02860; D-glucosaminate PTS system EIIB component: CD630_02870; D-glucosaminate PTS system EIIC component: CD630_02880; D-glucosaminate PTS system EIID component: CD630_02890.

Modules complete in this genome
PRPP biosynthesis, ribose-5P => PRPP (M00005)
Pentose phosphate pathway, non-oxidative phase, fructose-6P => ribose-5P (M00007)
